Organism: Quercus lobata
Source: MapMan bin assignment (PLAZA 5.0)

Genes assigned to this bin (1):
- NOL (NYC1-like protein)

MapMan bin: Coenzyme metabolism > chlorophyll metabolism > chlorophyll catabolism > chlorophyll b reductase complex > component NOL
Identifier: 7.13.2.4.2
Parent bin: Coenzyme metabolism > chlorophyll metabolism > chlorophyll catabolism > chlorophyll b reductase complex
